Tetracycline biosynthesis in Ostreococcus tauri
Subsystem of Path2Models BMID000000140942, a genome-scale metabolic model of Ostreococcus tauri. It holds 1 reaction and 1 gene.
The model assigns no subsystems; reactions are grouped by the KEGG pathway of their KEGG reaction, so a group may be only a fragment of its pathway. Arrows are two-way because the pipeline did not curate directions.

1. Acetyl-CoA:carbon-dioxide ligase (ADP-forming) (MNXR358_i), EC 6.4.1.2
   H(+) + malonyl-CoA(5-) + ADP + phosphate <-> acetyl-CoA(4-) + ATP + bicarbonate  (intracellular)
   Genes: OT_ostta01g03280 [Ot01g03240]